Protein lipoylation via endogenous pathway in Streptomyces odorifer

Class: Protein modification. Proteins placed by automatic annotation (unreviewed entries).

Sub-pathway: protein N(6)-(lipoyl)lysine from octanoyl-[acyl-carrier-protein]
Step 1 of 2: lipoyl(octanoyl) transferase (EC 2.3.1.181). Genes: lipB (G6W59_17285, A0A7Y6CAJ5)
  octanoyl-[ACP] + L-lysyl-[protein] = N(6)-octanoyl-L-lysyl-[protein] + holo-[ACP] + H(+) [RHEA:17665]
Step 2 of 2: lipoyl synthase (EC 2.8.1.8). Genes: lipA (G6W59_17280, A0A7Y6CAJ1)
  [[Fe-S] cluster scaffold protein carrying a second [4Fe-4S](2+) cluster] + N(6)-octanoyl-L-lysyl-[protein] + 2 oxidized [2Fe-2S]-[ferredoxin] + 2 S-adenosyl-L-methionine + 4 H(+) = [[Fe-S] cluster scaffold protein] + N(6)-[(R)-dihydrolipoyl]-L-lysyl-[protein] + 4 Fe(3+) + 2 hydrogen sulfide + 2 5'-deoxyadenosine + 2 L-methionine + 2 reduced [2Fe-2S]-[ferredoxin] [RHEA:16585]
